Oxidative phosphorylation - Hydrogenibacillus sp. N12
KEGG pathway hyi00190
Organism: Hydrogenibacillus sp. N12 (Prokaryotes > Bacteria > Bacilli > Hydrogenibacillus)
Projected from a reference pathway through KEGG orthologs, so not all of it need apply to this organism.
Class: Metabolism > Energy metabolism

## Reactions
* Succinate + Quinone => Fumarate + Hydroquinone. Quinone + Succinate <=> Hydroquinone + Fumarate (R02164, EC 1.3.5.1). Catalysed by succinate dehydrogenase flavoprotein subunit: sdhA (K2M58_08680); succinate dehydrogenase iron-sulfur subunit: sdhB (K2M58_08675); succinate dehydrogenase cytochrome b subunit: K2M58_08685.
* Ubiquinone + NADH + H+ => Ubiquinol + NAD+. Ubiquinone + NADH + H+ + 4 H+ <=> Ubiquinol + NAD+ + 4 H+ (R11945, EC 7.1.1.2). Catalysed by NADH-quinone oxidoreductase subunit A: K2M58_03040, K2M58_12045; NADH-quinone oxidoreductase subunit B: K2M58_03045, K2M58_12040; NADH-quinone oxidoreductase subunit C: K2M58_03050, K2M58_12035; NADH-quinone oxidoreductase subunit D: K2M58_03055, K2M58_12030; NADH-quinone oxidoreductase subunit H: nuoH (K2M58_03060), nuoH (K2M58_12025); NADH-quinone oxidoreductase subunit I: nuoI (K2M58_03065), nuoI (K2M58_12020); NADH-quinone oxidoreductase subunit J: K2M58_03070; NADH-quinone oxidoreductase subunit K: nuoK (K2M58_03075), nuoK (K2M58_12010); NADH-quinone oxidoreductase subunit L: K2M58_03080, K2M58_12005; NADH-quinone oxidoreductase subunit M: K2M58_03150, K2M58_12000; NADH-quinone oxidoreductase subunit N: K2M58_03085, K2M58_11995; NAD(P)H-quinone oxidoreductase subunit 6: K2M58_12015.

## Other genes on the map
* K2M58_10695: NAD(P)/FAD-dependent oxidoreductase [K03885; EC 1.6.5.9]
* K2M58_04565: ubiquinol-cytochrome c reductase iron-sulfur subunit [K03886; EC 7.1.1.8]
* K2M58_04570: cytochrome b6 [K03887; EC 7.1.1.8]
* K2M58_04575: c-type cytochrome [K03888; EC 7.1.1.8]
* cyoE (K2M58_01920): heme o synthase [K02257; EC 2.5.1.141]
* K2M58_01905: cytochrome C oxidase subunit IV family protein [K02277; EC 7.1.1.9]
* K2M58_01900: cytochrome (ubi)quinol oxidase subunit III [K02276; EC 7.1.1.9]
* ctaD (K2M58_01895): cytochrome c oxidase subunit I [K02274; EC 7.1.1.9]
* K2M58_02535: cbb3-type cytochrome c oxidase subunit I [K02274; EC 7.1.1.9]
* K2M58_08875: b(o/a)3-type cytochrome-c oxidase subunit 1 [K02274; EC 7.1.1.9]
* coxB (K2M58_01890): cytochrome c oxidase subunit II [K02275; EC 7.1.1.9]
* K2M58_02540: cytochrome c oxidase subunit II [K02275; EC 7.1.1.9]
* K2M58_08870: cytochrome c oxidase subunit II [K02275; EC 7.1.1.9]
* K2M58_01915: COX15/CtaA family protein [K02259; EC 1.17.99.9]
* K2M58_01090: cytochrome ubiquinol oxidase subunit I [K00425; EC 7.1.1.7]
* cydB (K2M58_01095): cytochrome d ubiquinol oxidase subunit II [K00426; EC 7.1.1.7]
* atpA (K2M58_12065): F0F1 ATP synthase subunit alpha [K02111; EC 7.1.2.2, 7.2.2.1]
* atpD (K2M58_12055): F0F1 ATP synthase subunit beta [K02112; EC 7.1.2.2, 7.2.2.1]
* atpG (K2M58_12060): ATP synthase F1 subunit gamma [K02115]
* atpH (K2M58_12070): ATP synthase F1 subunit delta [K02113]
* K2M58_12050: F0F1 ATP synthase subunit epsilon [K02114]
* atpB (K2M58_12085): F0F1 ATP synthase subunit A [K02108]
* atpF (K2M58_12075): F0F1 ATP synthase subunit B [K02109]
* atpE (K2M58_12080): F0F1 ATP synthase subunit C [K02110]
* K2M58_06135: inorganic diphosphatase [K01507; EC 3.6.1.1]

## Modules complete in this genome
* Cytochrome bc1 complex respiratory unit (M00151)
* Cytochrome c oxidase, prokaryotes (M00155)
* F-type ATPase, prokaryotes and chloroplasts (M00157)
